Organism: Haloplanus vescus. Proteins placed by automatic annotation (unreviewed entries).

Sub-pathway: dUMP from dCTP
Step 1 of 1: dCTP deaminase (dUMP-forming) (EC 3.5.4.30). Genes: dcd (SAMN04488065_1153, A0A1H3WWQ2)
  dCTP + 2 H2O = dUMP + NH4(+) + diphosphate [RHEA:19205]

Pathway: dUMP biosynthesis (pyrimidine metabolism) in Haloplanus vescus.
